beta-Alanine metabolism - Cellulomonas palmilytica
KEGG pathway cpal00410
Organism: Cellulomonas palmilytica (Prokaryotes > Bacteria > Actinomycetota > Cellulomonas)
Derived from the reference map by orthology, which does not show that the pathway is active here.
Class: Metabolism > Metabolism of other amino acids

Reactions:
* Propanoyl-CoA <=> Propenoyl-CoA. Propanoyl-CoA + Oxygen <=> Propenoyl-CoA + Hydrogen peroxide (R12356, EC 1.3.3.6). Catalysed by acyl-CoA oxidase: F1D97_00395.
* beta-Alanine => Pantothenate. ATP + (R)-Pantoate + beta-Alanine <=> AMP + Diphosphate + Pantothenate (R02473, EC 6.3.2.1). Catalysed by pantoate--beta-alanine ligase: F1D97_05410.
